Organism: Colocasia esculenta. Proteins placed by automatic annotation (unreviewed entries).

Member: peptidylprolyl isomerase (EC 5.2.1.8). Genes: Taro_002516 (A0A843TGQ8)
  [protein]-peptidylproline (omega=180) = [protein]-peptidylproline (omega=0) [RHEA:16237]
Other members. Genes: Taro_000236 (A0A843T6H4), Taro_001403 (A0A843TB00), Taro_000104 (A0A843TC83), Taro_002276 (A0A843TCB3), Taro_001274 (A0A843THJ9), Taro_000846 (A0A843TIU0), Taro_004430 (A0A843TK29), Taro_003846 (A0A843TKV5), Taro_003040 (A0A843TKW8), Taro_004230 (A0A843TLT1), Taro_001869 (A0A843TM25), Taro_002984 (A0A843TMI1), Taro_005624 (A0A843TNR4), Taro_004515 (A0A843TRY2), Taro_006475 (A0A843TSI2), Taro_008046 (A0A843TST3), Taro_008055 (A0A843TSU8), Taro_007321 (A0A843TTS4), Taro_008779 (A0A843TUM5), Taro_007894 (A0A843TWP6), Taro_006439 (A0A843TX13), Taro_006831 (A0A843TYI0), Taro_009068 (A0A843TZB3), Taro_007859 (A0A843TZF9), Taro_007923 (A0A843TZL8), Taro_007325 (A0A843U035), Taro_009442 (A0A843U062), Taro_007979 (A0A843U211), Taro_008428 (A0A843U298), Taro_012494 (A0A843U444), Taro_009904 (A0A843U674), Taro_013852 (A0A843U7J5), Taro_010535 (A0A843U7U1), Taro_008925 (A0A843U8F8), Taro_012436 (A0A843U942), Taro_011207 (A0A843U9K4), Taro_013298 (A0A843UBM9), Taro_011210 (A0A843UC00), Taro_012477 (A0A843UDN8), Taro_014257 (A0A843UE19), Taro_016627 (A0A843UE75), Taro_013280 (A0A843UFH0), Taro_012518 (A0A843UFV1), Taro_011898 (A0A843UHH5), Taro_015527 (A0A843UHN1), Taro_014128 (A0A843UI31), Taro_013407 (A0A843UIP2), Taro_013461 (A0A843UM67), Taro_017735 (A0A843UNZ2), Taro_018198 (A0A843UQ52), Taro_014455 (A0A843UQ70), Taro_017989 (A0A843UQ90), Taro_019110 (A0A843UT35), Taro_016695 (A0A843UTR0), Taro_018199 (A0A843UVK3), Taro_024550 (A0A843V0M4), Taro_025043 (A0A843V252), Taro_022315 (A0A843V505), Taro_021708 (A0A843V5R6), Taro_024507 (A0A843V7M6), Taro_025695 (A0A843V9Z7), Taro_024595 (A0A843VBR8), Taro_029260 (A0A843VDD9), Taro_030032 (A0A843VFA8), Taro_025278 (A0A843VG36), Taro_026766 (A0A843VG54), Taro_028228 (A0A843VGQ3), Taro_027027 (A0A843VGV5), Taro_027091 (A0A843VH29), Taro_025658 (A0A843VH80), Taro_028056 (A0A843VHG1), Taro_025758 (A0A843VHH7), Taro_027739 (A0A843VIZ3), Taro_029551 (A0A843VJ84), Taro_026612 (A0A843VK24), Taro_026321 (A0A843VKA1), Taro_028173 (A0A843VKB8), Taro_027730 (A0A843VKZ9), Taro_026594 (A0A843VL24), Taro_027371 (A0A843VMB4), Taro_033214 (A0A843VN97), Taro_028054 (A0A843VQM5), Taro_030733 (A0A843VSQ1), Taro_033215 (A0A843VTB2), Taro_028052 (A0A843VW40), Taro_034380 (A0A843VXM8), Taro_036672 (A0A843VY70), Taro_032475 (A0A843VZ89), Taro_029671 (A0A843W0Y9), Taro_034852 (A0A843W220), Taro_034461 (A0A843W308), Taro_032481 (A0A843W414), Taro_034828 (A0A843W509), Taro_037494 (A0A843W5T6), Taro_033110 (A0A843W5Y9), Taro_036208 (A0A843W637), Taro_031378 (A0A843W688), Taro_039489 (A0A843W6J4), Taro_033362 (A0A843W6S0), Taro_038230 (A0A843W7N2), Taro_040053 (A0A843W7Z0), Taro_040376 (A0A843W8U4), Taro_040614 (A0A843W9E7), Taro_037408 (A0A843W9N7), Taro_040786 (A0A843W9U5), Taro_032717 (A0A843WA97), Taro_040090 (A0A843WAZ7), Taro_032978 (A0A843WB41), Taro_040245 (A0A843WBD0), Taro_038085 (A0A843WCW9), Taro_040982 (A0A843WEL5), Taro_036911 (A0A843WEQ7), Taro_038226 (A0A843WF84), Taro_043228 (A0A843WFV5), Taro_041475 (A0A843WFY6), Taro_043923 (A0A843WHQ2), Taro_042504 (A0A843WIM1), Taro_039746 (A0A843WJT4), Taro_038677 (A0A843WJY7), Taro_043924 (A0A843WMB6), Taro_042276 (A0A843WNJ6), Taro_042205 (A0A843WNW5), Taro_042426 (A0A843WNY5), Taro_039492 (A0A843WQC0), Taro_040543 (A0A843WQQ8), Taro_042246 (A0A843WS95), Taro_040785 (A0A843WU07), Taro_041673 (A0A843WWI2), Taro_042466 (A0A843WWK4), Taro_041391 (A0A843WX63), Taro_040040 (A0A843WXD2), Taro_045585 (A0A843WXE4), Taro_043896 (A0A843X1L5), Taro_045801 (A0A843X3A1), Taro_045327 (A0A843X414), Taro_046750 (A0A843X4J1), Taro_045870 (A0A843X4U4), Taro_045791 (A0A843X5B5), Taro_045166 (A0A843X683), Taro_046951 (A0A843X6P7), Taro_046327 (A0A843X7A8), Taro_049631 (A0A843XBJ9), Taro_050506 (A0A843XDL6), Taro_051217 (A0A843XFD7), Taro_053086 (A0A843XLJ3), Taro_053710 (A0A843XLV7), Taro_054578 (A0A843XNY0), Taro_055508 (A0A843XT60), Taro_055940 (A0A843XUR7)

Pathway: protein ubiquitination (protein modification) in Colocasia esculenta.
